Organism: Tarenaya hassleriana
Source: MapMan bin assignment (PLAZA 5.0)

Genes assigned to this bin (3):
- THA.LOC104816445
- THA.LOC104823197
- THA.LOC104826969

MapMan bin: External stimuli response > virus > virus infection > resistance factor (BTR1)
Identifier: 26.11.3.2
Parent bin: External stimuli response > virus > virus infection
